Phosphatidylglycerol biosynthesis in Clostridium magnum DSM 2767

Class: Phospholipid metabolism. Proteins placed by automatic annotation (unreviewed entries).

Sub-pathway: phosphatidylglycerol from CDP-diacylglycerol
Step 1 of 2: CDP-diacylglycerol--glycerol-3-phosphate 1-phosphatidyltransferase (EC 2.7.8.5). Genes: pgsA (CLMAG_15540, A0A162V303)
  a CDP-1,2-diacyl-sn-glycerol + sn-glycerol 3-phosphate = a 1,2-diacyl-sn-glycero-3-phospho-(1'-sn-glycero-3'-phosphate) + CMP + H(+) [RHEA:12593]

Not placed at a step:
Other members. Genes: CLMAG_16220 (A0A161XBY6)
